Organism: Thamnocephalis sphaerospora. Proteins placed by automatic annotation (unreviewed entries).

Sub-pathway: succinate from succinyl-CoA (ligase route)
Step 1 of 1: succinate--CoA ligase (ADP-forming) (EC 6.2.1.5). Genes: THASP1DRAFT_22878 (A0A4P9XUZ3)
  succinate + ATP + CoA = succinyl-CoA + ADP + phosphate [RHEA:17661]

Sub-pathway: fumarate from succinate (eukaryal route)
Step 1 of 1: succinate dehydrogenase (EC 1.3.5.1). Genes: THASP1DRAFT_16726 (A0A4P9XNV9), THASP1DRAFT_29823 (A0A4P9XQQ1)
  a quinone + succinate = fumarate + a quinol [RHEA:40523]

Not placed at a step:
Other members. Genes: THASP1DRAFT_27826 (A0A4P9XWG3)

Pathway: tricarboxylic acid cycle (carbohydrate metabolism) in Thamnocephalis sphaerospora.
